UDP-alpha-D-glucuronate biosynthesis in Bicyclus anynana

Class: Nucleotide-sugar biosynthesis. Proteins placed by automatic annotation (unreviewed entries).

Sub-pathway: UDP-alpha-D-glucuronate from UDP-alpha-D-glucose
Step 1 of 1: UDP-glucose 6-dehydrogenase (EC 1.1.1.22). Genes: LOC112056019 (A0A6J1P3B4)
  UDP-alpha-D-glucose + 2 NAD(+) + H2O = UDP-alpha-D-glucuronate + 2 NADH + 3 H(+) [RHEA:23596]
